AGORA2 Bacteroides uniformis ERR2230106: Aminosugar metabolism
Organism: Bacteroides uniformis ERR2230106
18 reactions and 36 genes.

1. N-acetylgalactosamine kinase (6-phosphate), EC 2.7.1.157
   N-acetyl-D-galactosamine + ATP => N-Acetyl-D-galactosamine 6-phosphate + ADP + proton  (cytosol)

2. N-acetylgalactosamine-6-phosphate amidohydrolase, EC 3.5.1.25
   N-Acetyl-D-galactosamine 6-phosphate + Water => Acetate + D-galactosamine-6-phosphate  (cytosol)

3. Galactosamine-6-phosphate deaminase
   D-galactosamine-6-phosphate + Water => Ammonium + D-Tagatose 6-phosphate  (cytosol)

4. Hexosaminidase, EC 3.2.1.52
   N,N-diacetylchitobiose + Water <=> 2 N-acetyl-D-glucosamine  (cytosol)
   Genes: ERR2230106.contigs.RAST.CDS.2659 or ERR2230106.contigs.RAST.CDS.444 or ERR2230106.contigs.RAST.CDS.1441 or ERR2230106.contigs.RAST.CDS.1442 or ERR2230106.contigs.RAST.CDS.2851 or ERR2230106.contigs.RAST.CDS.936 or ERR2230106.contigs.RAST.CDS.3361
   MetaNetX MNXR5635

5. N-Acetylglucosamine 2-Epimerase, EC 5.1.3.8
   N-acetyl-D-glucosamine <=> N-acetyl-D-mannosamine  (cytosol)
   Genes: ERR2230106.contigs.RAST.CDS.4189 or ERR2230106.contigs.RAST.CDS.1475 or ERR2230106.contigs.RAST.CDS.2858 or ERR2230106.contigs.RAST.CDS.4182
   KEGG R01207; MetaNetX MNXR95247

6. N-acetylneuraminate synthase, EC 2.5.1.56, 4.1.3.19
   N-acetyl-D-mannosamine + Water + Phosphoenolpyruvate => N-acetylneuraminate + hydrogenphosphate  (cytosol)
   Genes: ERR2230106.contigs.RAST.CDS.538 or ERR2230106.contigs.RAST.CDS.2224
   MetaNetX MNXR26433

7. CMP Sialic Acid Synthase, EC 2.7.7.43
   N-acetylneuraminate + CTP => CMP-N-acetyl-beta-neuraminate(2-) + Diphosphate  (cytosol)
   Genes: ERR2230106.contigs.RAST.CDS.540 or ERR2230106.contigs.RAST.CDS.2230 or ERR2230106.contigs.RAST.CDS.2233
   MetaNetX MNXR68555

8. UDP-N-acetyl-D-glucosamine 2-epimerase (Hydrolysis), EC 3.2.1.183, 5.1.3.14, 5.1.3.7
   Water + UDP-N-acetyl-alpha-D-glucosamine(2-) <=> N-acetyl-D-mannosamine + proton + UDP  (cytosol)
   Genes: ERR2230106.contigs.RAST.CDS.539 or ERR2230106.contigs.RAST.CDS.2114 or ERR2230106.contigs.RAST.CDS.543 or ERR2230106.contigs.RAST.CDS.2318
   KEGG R00414; MetaNetX MNXR105025

9. N-Acetylglucosamine Kinase, EC 2.7.1.59
   N-acetyl-D-glucosamine + ATP => N-acetyl-D-glucosamine 6-phosphate(2-) + ADP + proton  (cytosol)
   Rhea 17420; KEGG R01201; MetaNetX MNXR95249

10. N-Acetylglucosamine-6-Phosphate Deacetylase, EC 3.5.1.25
   N-acetyl-D-glucosamine 6-phosphate(2-) + Water => Acetate + D-Glucosamine 6-phosphate  (cytosol)
   Genes: ERR2230106.contigs.RAST.CDS.1730
   Rhea 22939; KEGG R02059; MetaNetX MNXR95528

11. Glucosamine-6-Phosphate Deaminase, EC 3.5.99.6
   D-Glucosamine 6-phosphate + Water => D-Fructose 6-phosphate + Ammonium  (cytosol)
   Genes: ERR2230106.contigs.RAST.CDS.605 or ERR2230106.contigs.RAST.CDS.3466 or ERR2230106.contigs.RAST.CDS.1731
   Rhea 12175; KEGG R00765; MetaNetX MNXR99905

12. Glutamine-Fructose-6-Phosphate Transaminase, EC 2.6.1.16
   D-Fructose 6-phosphate + L-glutamine => D-Glucosamine 6-phosphate + L-glutamate  (cytosol)
   Genes: ERR2230106.contigs.RAST.CDS.3094 or ERR2230106.contigs.RAST.CDS.2102
   MetaNetX MNXR100107

13. Hexokinase (D-Glucosamine:ATP), EC 2.7.1.1, 2.7.1.8
   ATP + D-Glucosamine => ADP + D-Glucosamine 6-phosphate + proton  (cytosol)
   Rhea 10951; KEGG R01961; MetaNetX MNXR100613

14. UDP-N-acetylglucosamine 2-epimerase, EC 5.1.3.14
   UDP-N-acetyl-alpha-D-glucosamine(2-) <=> UDP-N-acetyl-D-mannosamine  (cytosol)
   Genes: ERR2230106.contigs.RAST.CDS.2318 or ERR2230106.contigs.RAST.CDS.543 or ERR2230106.contigs.RAST.CDS.2114 or ERR2230106.contigs.RAST.CDS.539
   MetaNetX MNXR55976

15. beta-1,4-N-acetylmannosaminyltransferase, EC 2.4.1.187
   UDP-N-acetyl-D-mannosamine + Undecaprenyl diphospho N-acetyl-glucosamine <=> N-Acetyl-beta-D-mannosaminyl-1,4-N-acetyl-D- glucosaminyldiphosphoundecaprenol + proton + UDP  (cytosol)
   Genes: ERR2230106.contigs.RAST.CDS.1110
   MetaNetX MNXR71097

16. UDP-N-Acetylglucosamine 4-Epimerase, EC 5.1.3.7
   UDP-N-acetyl-alpha-D-glucosamine(2-) <=> UDP-N-acetyl-D-galactosamine(2-)  (cytosol)
   Genes: ERR2230106.contigs.RAST.CDS.2207 or ERR2230106.contigs.RAST.CDS.2110 or ERR2230106.contigs.RAST.CDS.2338 or ERR2230106.contigs.RAST.CDS.1332 or ERR2230106.contigs.RAST.CDS.8 or ERR2230106.contigs.RAST.CDS.1844
   MetaNetX MNXR55978

17. UDP-N-acetylglucosamine acyltransferase, EC 2.3.1.129
   (R)-3-Hydroxytetradecanoyl-[acyl-carrier protein] + UDP-N-acetyl-alpha-D-glucosamine(2-) <=> acyl carrier protein + UDP-3-O-(3-hydroxytetradecanoyl)-N-acetylglucosamine  (cytosol)
   Genes: ERR2230106.contigs.RAST.CDS.2887 or ERR2230106.contigs.RAST.CDS.3703
   MetaNetX MNXR38095

18. UDP-N-acetylglucosamine 1-carboxyvinyltransferase (EC 2.5.1.7)
   Phosphoenolpyruvate + UDP-N-acetyl-alpha-D-glucosamine(2-) <=> hydrogenphosphate + UDP-N-acetyl-3-O-(1-carboxyvinyl)-D-glucosamine  (cytosol)
   Genes: ERR2230106.contigs.RAST.CDS.3373
   MetaNetX MNXR55980

Genes: ERR2230106.contigs.RAST.CDS.4189, ERR2230106.contigs.RAST.CDS.1475, ERR2230106.contigs.RAST.CDS.2858, ERR2230106.contigs.RAST.CDS.4182, ERR2230106.contigs.RAST.CDS.538, ERR2230106.contigs.RAST.CDS.2224, ERR2230106.contigs.RAST.CDS.1730, ERR2230106.contigs.RAST.CDS.2659, ERR2230106.contigs.RAST.CDS.444, ERR2230106.contigs.RAST.CDS.1441, ERR2230106.contigs.RAST.CDS.1442, ERR2230106.contigs.RAST.CDS.2851, ERR2230106.contigs.RAST.CDS.936, ERR2230106.contigs.RAST.CDS.3361, ERR2230106.contigs.RAST.CDS.540, ERR2230106.contigs.RAST.CDS.2230, ERR2230106.contigs.RAST.CDS.2233, ERR2230106.contigs.RAST.CDS.605, ERR2230106.contigs.RAST.CDS.3466, ERR2230106.contigs.RAST.CDS.1731, ERR2230106.contigs.RAST.CDS.3094, ERR2230106.contigs.RAST.CDS.2102, ERR2230106.contigs.RAST.CDS.1110, ERR2230106.contigs.RAST.CDS.2318, ERR2230106.contigs.RAST.CDS.543, ERR2230106.contigs.RAST.CDS.2114, ERR2230106.contigs.RAST.CDS.539, ERR2230106.contigs.RAST.CDS.2207, ERR2230106.contigs.RAST.CDS.2110, ERR2230106.contigs.RAST.CDS.2338, ERR2230106.contigs.RAST.CDS.1332, ERR2230106.contigs.RAST.CDS.8, ERR2230106.contigs.RAST.CDS.1844, ERR2230106.contigs.RAST.CDS.2887, ERR2230106.contigs.RAST.CDS.3703, ERR2230106.contigs.RAST.CDS.3373